Vesicle trafficking > exocytic trafficking > exocytosis regulation
Lolium perenne, MapMan bin assignment (PLAZA 5.0)

Identifier: 22.5.2
Parent bin: Vesicle trafficking > exocytic trafficking
Child terms with annotated genes: Vesicle trafficking > exocytic trafficking > exocytosis regulation > Exocyst-associated SCD complex (3); Vesicle trafficking > exocytic trafficking > exocytosis regulation > regulatory protein (SCAMP) (8); Vesicle trafficking > exocytic trafficking > exocytosis regulation > regulatory protein (NERD1) (1)

Vesicle trafficking > exocytic trafficking > exocytosis regulation > Exocyst-associated SCD complex (3):
- V3.Lp_chr3_0G12604
- V3.Lp_chr3_0G22936
- V3.Lp_chr4_0G15794

Vesicle trafficking > exocytic trafficking > exocytosis regulation > regulatory protein (SCAMP) (8):
V3.Lp_chr1_0G16964, V3.Lp_chr2_0G20388, V3.Lp_chr2_0G6746, V3.Lp_chr3_0G19314, V3.Lp_chr4_0G16844, V3.Lp_chr4_0G16846, V3.Lp_chr6_0G13970, V3.Lp_chr7_0.1G6846

Vesicle trafficking > exocytic trafficking > exocytosis regulation > regulatory protein (NERD1) (1):
- V3.Lp_chr5_0G2324
